MapMan bin: Photosynthesis > photophosphorylation > ATP synthase complex > assembly > assembly factor (BFA3)
Species: Fragaria vesca
Database: MapMan bin assignment (PLAZA 5.0)
Identifier: 1.1.9.3.3
Parent bin: Photosynthesis > photophosphorylation > ATP synthase complex > assembly

Genes assigned to this bin (1):
- FvH4_2g10050
